Alternate Carbon Metabolism in Thiomicrospira cyclica ALM1
Subsystem of EMBL GEMs Thiomicrospira cyclica ALM1, a genome-scale metabolic model of Thiomicrospira cyclica ALM1. It holds 28 reactions and 23 genes.
The model file names no subsystems; reactions are grouped by the subsystem or pathway that their identifiers have in BiGG, VMH, KEGG or MetaCyc, so a group may be only a fragment of its pathway.

1. Arabinose-5-phosphate isomerase, EC 5.3.1.13
   D-Ribulose 5-phosphate ⇌ D-Arabinose 5-phosphate  (cytosol)
   Genes: WP_013835862.1

2. N-acetylmuramate 6-phosphate hydrolase, EC 4.2.1.126
   N-acetylmuramate 6-phosphate + H2O → N-Acetyl-D-glucosamine 6-phosphate + D-Lactate  (cytosol)

3. Alcohol dehydrogenase (methanol), EC 1.1.1.244
   Methanol + NAD+ ⇌ Formaldehyde + H+ + NADH  (cytosol)
   Genes: WP_013834638.1

4. Alcohol dehydrogenase (butanol), EC 1.1.1, 1.1.1.-
   NAD+ + Butanol ⇌ Butanal + H+ + NADH  (cytosol)
   Genes: WP_013834638.1

5. Butyraldehyde:ferredoxin oxidoreductase
   Butanal + H2O + Ferredoxin (oxidized form 4:2) ⇌ Butyrate (n-C4:0) + 3 H+ + Ferredoxin (reduced form 4:2)  (cytosol)

6. Allantoate amidohydrolase, EC 3.5.3.9
   Allantoate + 2 H+ + 2 H2O → CO2 + 2 Ammonium + (-)-Ureidoglycolate  (cytosol)

7. L-fucose isomerase, EC 5.3.1.3
   D Arabinose ⇌ D-Ribulose  (cytosol)
   Genes: WP_013835054.1

8. 3,5-cyclic-nucleotide phosphodiesterase
   H2O + Cyclic diguanosine monophosphate → H+ + 5-Phosphoguanylyl(3->5)guanosine  (cytosol)
   Genes: WP_013834739.1 or WP_013835588.1 or WP_013835987.1 or WP_041435463.1

9. Cytidine hydrolase, EC 3.2.2.8
   Cytidine + H2O → Cytosine + D-Ribose  (cytosol)

10. Ribokinase, EC 2.7.1.15
   ATP + D-Ribose → ADP + H+ + Alpha-D-Ribose 5-phosphate  (cytosol)
   Genes: WP_013835776.1

11. Phosphopentomutase, EC 5.4.2, 5.4.2.2, 5.4.2.7
   Alpha-D-Ribose 1-phosphate ⇌ Alpha-D-Ribose 5-phosphate  (cytosol)
   Genes: WP_013835203.1

12. Glycerol-3-phosphate dehydrogenase (NADP), EC 1.1.1.94
   Glycerol 3-phosphate + NADP+ ⇌ Dihydroxyacetone phosphate + H+ + NADPH  (cytosol)
   Genes: WP_013834818.1

13. Hexokinase (D-fructose:ATP), EC 2.7.1.4
   ATP + D-Fructose → ADP + D-Fructose 6-phosphate + H+  (cytosol)
   Genes: WP_013835593.1

14. 4-hydroxy-2-oxopentanoate aldolase, EC 4.1.3.39
   4-Hydroxy-2-oxopentanoate → Acetaldehyde + Pyruvate  (cytosol)
   Genes: WP_013835468.1

15. Hydroxypyruvate reductase (NADH), EC 1.1.1.81
   H+ + Hydroxypyruvate + NADH → (R)-Glycerate + NAD+  (cytosol)
   Genes: WP_013835992.1

16. Lacaldehyde reductase (S-propane-1,2-diol forming), EC 1.1.1.77
   H+ + L-Lactaldehyde + NADH ⇌ (S)-Propane-1,2-diol + NAD+  (cytosol)
   Genes: WP_013836016.1

17. 2-methylcitrate dehydratase, EC 4.2.1.79
   2-Methylcitrate → Cis-2-Methylaconitate + H2O  (cytosol)

18. 2-methylisocitrate dehydratase, EC 4.2.1.99
   Cis-2-Methylaconitate + H2O ⇌ Methylisocitrate  (cytosol)
   Genes: WP_013835215.1

19. Phosphoglycolate phosphatase, EC 3.1.3.18
   2-Phosphoglycolate + H2O → Glycolate + Phosphate  (cytosol)
   Genes: WP_013834663.1 or WP_013835277.1 or WP_013835693.1

20. Phosphoglucomutase, EC 5.4.2.5
   D-Glucose 1-phosphate ⇌ D-Glucose 6-phosphate  (cytosol)
   Genes: WP_013834618.1 or WP_013835203.1

21. UDPglucose 4-epimerase, EC 5.1.3.2
   UDPglucose ⇌ UDPgalactose  (cytosol)
   Genes: WP_013835456.1 or WP_013835459.1

22. Amylomaltase (maltotriose), EC 2.4.1.25
   Maltose + Maltotriose → D-Glucose + Maltotetraose  (cytosol)
   Genes: WP_013835855.1

23. Amylomaltase (maltotetraose), EC 2.4.1.25
   Maltose + Maltotetraose → D-Glucose + Maltopentaose  (cytosol)
   Genes: WP_013835855.1

24. Amylomaltase (maltopentaose), EC 2.4.1.25
   Maltose + Maltopentaose → D-Glucose + Maltohexaose  (cytosol)
   Genes: WP_013835855.1

25. Amylomaltase (maltohexaose), EC 2.4.1.25
   Maltose + Maltohexaose → D-Glucose + Maltoheptaose  (cytosol)
   Genes: WP_013835855.1

26. Maltooligosyltrehalose synthase (maltopentaose)
   Maltopentaose → Maltotriosyltrehalose  (cytosol)

27. Maltooligosyltrehalose trehalohydrolase (maltotriosyltrehalose)
   H2O + Maltotriosyltrehalose → Maltotriose + Trehalose  (cytosol)

28. Maltose trehalose isomerase, EC 5.4.99.16
   Trehalose ⇌ Maltose  (cytosol)
   Genes: WP_013836106.1

Genes: WP_013835862.1, WP_013834638.1, WP_013835855.1, WP_013835054.1, WP_013834739.1, WP_013835588.1, WP_013835987.1, WP_041435463.1, WP_013834818.1, WP_013835593.1, WP_013835468.1, WP_013835992.1, WP_013836016.1, WP_013835215.1, WP_013836106.1, WP_013834663.1, WP_013835277.1, WP_013835693.1, WP_013834618.1, WP_013835203.1, WP_013835776.1, WP_013835456.1, WP_013835459.1